# Amino sugar and nucleotide sugar metabolism - Lucilia sericata (common green bottle fly)
KEGG pathway lsq00520
Organism: Lucilia sericata (common green bottle fly) (Eukaryotes > Animals > Insects > Diptera)
Genes are placed on KEGG's reference pathway by orthology. The organism may not use every step.
Class: Metabolism > Carbohydrate metabolism

UDP-GlcNAc biosynthesis, eukaryotes, Fru-6P => UDP-GlcNAc (module M00892, complete in this genome)
1) D-Fructose 6-phosphate => D-Glucosamine 6-phosphate. L-Glutamine + D-Fructose 6-phosphate <=> L-Glutamate + D-Glucosamine 6-phosphate (R00768, EC 2.6.1.16). Catalysed by glutamine---fructose-6-phosphate transaminase (isomerizing): 119606756, Gfat2 (119609370).
2) D-Glucosamine 6-phosphate => N-Acetyl-D-glucosamine 6-phosphate. Acetyl-CoA + D-Glucosamine 6-phosphate <=> CoA + N-Acetyl-D-glucosamine 6-phosphate (R02058, EC 2.3.1.4). Catalysed by glucosamine-phosphate N-acetyltransferase: 119604223, 119608335.
3) N-Acetyl-D-glucosamine 6-phosphate <=> N-Acetyl-alpha-D-glucosamine 1-phosphate (R08193, EC 5.4.2.3). Catalysed by phosphoacetylglucosamine mutase: nst (119609411).
4) N-Acetyl-alpha-D-glucosamine 1-phosphate => UDP-N-acetyl-alpha-D-glucosamine. UTP + N-Acetyl-alpha-D-glucosamine 1-phosphate <=> Diphosphate + UDP-N-acetyl-alpha-D-glucosamine (R00416, EC 2.7.7.23). Catalysed by UDP-N-acetylglucosamine/UDP-N-acetylgalactosamine diphosphorylase: mmy (119616322).

UDP-Glc biosynthesis, Glc => UDP-Glc (module M00549, complete in this genome)
1) alpha-D-Glucose => alpha-D-Glucose 6-phosphate. ATP + alpha-D-Glucose <=> ADP + alpha-D-Glucose 6-phosphate (R01786, EC 2.7.1.1). Catalysed by hexokinase: 119600301, 119600311, Hex-A (119607079), 119616186.
2) alpha-D-Glucose 6-phosphate <=> D-Glucose 1-phosphate. D-Glucose 1-phosphate <=> alpha-D-Glucose 6-phosphate (R00959, EC 5.4.2.2). Catalysed by phosphoglucomutase: Pgm2a (119606041), Pgm1 (119607730).
3) D-Glucose 1-phosphate <=> UDP-glucose. UTP + D-Glucose 1-phosphate <=> Diphosphate + UDP-glucose (R00289, EC 2.7.7.9). Catalysed by UTP--glucose-1-phosphate uridylyltransferase: UGP (119606243).

GDP-Man biosynthesis, Man => GDP-Man (module M01015, complete in this genome)
1) D-Mannose => D-Mannose 6-phosphate. ATP + D-Mannose <=> ADP + D-Mannose 6-phosphate (R01326, EC 2.7.1.1). Catalysed by hexokinase: 119600301, 119600311, Hex-A, 119616186.
2) D-Mannose 6-phosphate <=> D-Mannose 1-phosphate (R01818, EC 5.4.2.8). Catalysed by phosphomannomutase: Pmm2 (119609410).
3) D-Mannose 1-phosphate <=> GDP-mannose. GTP + D-Mannose 1-phosphate <=> Diphosphate + GDP-mannose (R00885, EC 2.7.7.13). Catalysed by mannose-1-phosphate guanylyltransferase: Gmppa (119599545), Gmppb (119605894).

UDP-Gal biosynthesis, Gal => UDP-Gal (module M00554, complete in this genome)
1) alpha-D-Galactose => alpha-D-Galactose 1-phosphate. ATP + alpha-D-Galactose <=> ADP + alpha-D-Galactose 1-phosphate (R01092, EC 2.7.1.6). Catalysed by galactokinase: 119610337.
2) alpha-D-Galactose 1-phosphate <=> UDP-alpha-D-galactose. UDP-glucose + alpha-D-Galactose 1-phosphate <=> D-Glucose 1-phosphate + UDP-alpha-D-galactose (R00955, EC 2.7.7.12). Catalysed by UDPglucose--hexose-1-phosphate uridylyltransferase: Galt (119615994).

UDP-Xyl/L-Ara biosynthesis, UDP-Glc => UDP-Xyl => UDP-L-Ala (module M00997, partly present)
1) UDP-glucose => UDP-glucuronate. UDP-glucose + H2O + 2 NAD+ <=> UDP-glucuronate + 2 NADH + 2 H+ (R00286, EC 1.1.1.22). Catalysed by UDPglucose 6-dehydrogenase: sgl (119608902).
2) UDP-glucuronate => UDP-D-xylose. UDP-glucuronate <=> UDP-D-xylose + CO2 (R01384, EC 4.1.1.35). Catalysed by UDP-glucuronate decarboxylase: Uxs (119604560).
3) UDP-D-xylose <=> UDP-L-arabinose. Reaction R01473. No gene is listed for this step.

Further reactions
- N-Acetyl-alpha-D-galactosamine 1-phosphate <=> UDP-N-acetyl-D-galactosamine. UTP + N-Acetyl-alpha-D-galactosamine 1-phosphate <=> Diphosphate + UDP-N-acetyl-D-galactosamine (R10183, EC 2.7.7.83). Catalysed by UDP-N-acetylglucosamine/UDP-N-acetylgalactosamine diphosphorylase: mmy.
- N-Acetyl-D-glucosamine => N-Acetyl-D-glucosamine 6-phosphate. ATP + N-Acetyl-D-glucosamine <=> ADP + N-Acetyl-D-glucosamine 6-phosphate (R01201, EC 2.7.1.59). Catalysed by N-acetylglucosamine kinase: 119606591.
- D-Fructose 6-phosphate <=> D-Mannose 6-phosphate. D-Mannose 6-phosphate <=> D-Fructose 6-phosphate (R00772, EC 5.3.1.8). Catalysed by mannose-6-phosphate isomerase: Mpi (119616456).
- UDP-glucose <=> UDP-alpha-D-galactose (R00291, EC 5.1.3.2). Catalysed by UDP-glucose 4-epimerase: Gale (119602598).
- D-Glucosamine 6-phosphate => D-Fructose 6-phosphate. D-Glucosamine 6-phosphate + H2O <=> D-Fructose 6-phosphate + Ammonia (R00765, EC 3.5.99.6). Catalysed by glucosamine-6-phosphate deaminase: Oscillin (119607656).
- UDP-N-acetyl-alpha-D-glucosamine => Chitin. UDP-N-acetyl-alpha-D-glucosamine + Chitin <=> UDP + Chitin (R02335, EC 2.4.1.16). Catalysed by chitin synthase: Chs2 (119603323), kkv (119605370).
- Chitin => N-Acetyl-D-glucosamine. Chitin + H2O <=> N-Acetyl-D-glucosamine + Chitin (R01206, EC 3.2.1.14). Catalysed by chitinase: 119600950, Cht2 (119602574), 119605744, Cht11 (119612948), 119613760, 119613762, Cht7 (119615719).
- N-Acetyl-D-glucosamine 6-phosphate => D-Glucosamine 6-phosphate. N-Acetyl-D-glucosamine 6-phosphate + H2O <=> D-Glucosamine 6-phosphate + Acetate (R02059, EC 3.5.1.25). Catalysed by N-acetylglucosamine-6-phosphate deacetylase: 119599987.
- D-Glucosamine => D-Glucosamine 6-phosphate. ATP + D-Glucosamine <=> ADP + D-Glucosamine 6-phosphate (R01961, EC 2.7.1.1). Catalysed by hexokinase: 119600301, 119600311, Hex-A, 119616186.
- Chitin => Chitobiose. Chitin + H2O <=> Chitobiose + Chitin (R02334, EC 3.2.1.14). Catalysed by chitinase: 119600950, Cht2, 119605744, Cht11, 119613760, 119613762, Cht7.
- Chitobiose => N-Acetyl-D-glucosamine. Chitobiose + H2O <=> 2 N-Acetyl-D-glucosamine (R00022, EC 3.2.1.52). Catalysed by hexosaminidase: Hexo2 (119599946), Hexo1 (119603702), 119607571.
- alpha-D-Glucose 6-phosphate <=> beta-D-Fructose 6-phosphate (R02740, EC 5.3.1.9). Catalysed by glucose-6-phosphate isomerase: Pgi (119605104).
- alpha-D-Glucose 6-phosphate <=> D-Fructose 6-phosphate (R13199, EC 5.3.1.9). Catalysed by glucose-6-phosphate isomerase: Pgi.
- D-Fructose => D-Fructose 6-phosphate. ATP + D-Fructose <=> ADP + D-Fructose 6-phosphate (R00760, EC 2.7.1.1). Catalysed by hexokinase: 119600301, 119600311, Hex-A, 119616186.
- N-Acetyl-D-galactosamine => N-Acetyl-alpha-D-galactosamine 1-phosphate. N-Acetyl-D-galactosamine + ATP <=> N-Acetyl-alpha-D-galactosamine 1-phosphate + ADP (R08967, EC 2.7.1.157). Catalysed by N-acetylgalactosamine kinase: Galk (119606329).

Compounds on the reference map, across all species
UDP-glucose; D-Glucose; UDP-N-acetyl-alpha-D-glucosamine; UDP-alpha-D-galactose; D-Fructose 6-phosphate; D-Fructose; GDP-mannose; D-Glucose 1-phosphate; CMP-N-acetylneuraminate; N-Acetyl-D-glucosamine; D-Mannose; UDP-glucuronate; D-Xylose; UDP-D-xylose; D-Glucuronate; UDP-N-acetyl-D-galactosamine; D-Arabinose; L-Arabinose; alpha-D-Glucose; N-Acetylneuraminate; D-Mannose 6-phosphate; GDP-L-fucose; D-Glucosamine; D-Galacturonate; D-Glucosamine 6-phosphate; N-Acetyl-D-glucosamine 6-phosphate; GDP-glucose; alpha-D-Galactose 1-phosphate; Chitin; ADP-glucose; CDP-glucose; UDP-D-galacturonate; D-Mannose 1-phosphate; N-Acetyl-D-mannosamine; alpha-D-Glucose 6-phosphate; Pectin; Chitosan; UDP-L-arabinose; GDP-D-mannuronate; alpha-D-Galactose; Ferricytochrome b5; Ferrocytochrome b5; L-Fucose; UDP-N-acetylmuramate; N-Acetyl-D-galactosamine; UDP-N-acetyl-D-mannosamine; CDP-4-dehydro-6-deoxy-D-glucose; GDP-4-dehydro-6-deoxy-D-mannose; UDP-apiose; Chitobiose; CDP-abequose; UDP-L-rhamnose; GDP-L-galactose; 1,4-beta-D-Xylan; Arabinan; N-Acetylmuramate; GDP-6-deoxy-D-talose; L-Fucose 1-phosphate; GDP-6-deoxy-D-mannose; N-Glycoloyl-neuraminate; CDP-3,6-dideoxy-D-glucose; CDP-3,6-dideoxy-D-mannose; CMP-N-glycoloylneuraminate; UDP-alpha-D-galactofuranose; beta-L-Arabinose 1-phosphate; 1-Phospho-alpha-D-galacturonate; UDP-4-dehydro-6-deoxy-D-glucose; N-Acetyl-D-mannosamine 6-phosphate; CDP-4-dehydro-3,6-dideoxy-D-glucose; N-Acetyl-alpha-D-glucosamine 1-phosphate; UDP-N-acetyl-2-amino-2-deoxy-D-glucuronate; UDP-2-acetamido-4-dehydro-2,6-dideoxyglucose; UDP-2-acetamido-4-amino-2,4,6-trideoxy-alpha-D-glucose; UDP-N-acetyl-3-(1-carboxyvinyl)-D-glucosamine; D-Glucuronate 1-phosphate; D-Glucosaminide; alpha-D-Glucosamine 1-phosphate; UDP-N-acetyl-D-mannosaminouronate; N-Acetylneuraminate 9-phosphate; D-Galactosamine 6-phosphate; UDP-6-sulfoquinovose; UDP-N-acetyl-D-galactosaminuronic acid; GDP-L-gulose; UDP-L-Ara4N; UDP-L-Ara4FN; UDP-L-Ara4O; Undecaprenyl phosphate alpha-L-Ara4FN; Undecaprenyl phosphate alpha-L-Ara4N; alpha-D-Arabinopyranose 1-phosphate; N-Acetylmuramic acid 6-phosphate; GDP-D-arabinopyranose; CDP-4-dehydro-3,6-dideoxy-D-glucose epimer; CDP-ascarylose; UDP-4-keto-rhamnose; N-Acetyl-alpha-D-galactosamine 1-phosphate; UDP-L-arabinofuranose; UDP-2,3-diacetamido-2,3-dideoxy-alpha-D-glucuronate; UDP-2,3-diacetamido-2,3-dideoxy-alpha-D-mannuronate; 1,6-Anhydro-N-acetyl-beta-muramate; UDP-2-acetamido-2,6-dideoxy-beta-L-arabino-hexos-4-ulose; UDP-4-amino-4,6-dideoxy-N-acetyl-beta-L-altrosamine; UDP-2,4-bis(acetamido)-2,4,6-trideoxy-beta-L-altropyranose; 2,4-Bis(acetamido)-2,4,6-trideoxy-beta-L-altropyranose; Pseudaminic acid; CMP-pseudaminic acid; UDP-N,N'-diacetylbacillosamine; UDP-2-acetamido-3-amino-2,3-dideoxy-alpha-D-glucuronate; UDP-2-acetamido-2-deoxy-alpha-D-ribo-hex-3-uluronate; N,N'-Diacetyllegionaminate; CMP-N,N'-diacetyllegionaminate; 2,4-Diacetamido-2,4,6-trideoxy-D-mannopyranose; GDP-4-amino-4,6-dideoxy-alpha-D-mannose; GDP-4-acetamido-4,6-dideoxy-alpha-D-mannose; 3-Deoxy-D-glycero-D-galacto-non-2-ulopyranosonate; N-Acetylmuramic acid alpha-1-phosphate; 3-Deoxy-D-glycero-D-galacto-non-2-ulopyranosonate 9-phosphate; CMP-3-deoxy-D-glycero-D-galacto-non-2-ulopyranosonate; alpha-D-Galactosamine 1-phosphate

Modules complete in this genome
- UDP-Glc biosynthesis, Glc => UDP-Glc (M00549)
- UDP-Gal biosynthesis, Gal => UDP-Gal (M00554)
- UDP-GlcNAc biosynthesis, eukaryotes, Fru-6P => UDP-GlcNAc (M00892)
- UDP-GlcNAc biosynthesis, GlcNAc => UDP-GlcNAc (M01003)
- GDP-Man biosynthesis, Man => GDP-Man (M01015)
- GDP-Man biosynthesis, Fru-6P => GDP-Man (M01000)

Related pathways
- Glycolysis / Gluconeogenesis; Pentose and glucuronate interconversions; Fructose and mannose metabolism; Galactose metabolism; Ascorbate and aldarate metabolism; Starch and sucrose metabolism; N-Glycan biosynthesis
